Organism: Nocardioides immobilis. Proteins placed by automatic annotation (unreviewed entries).

Sub-pathway: D-glyceraldehyde 3-phosphate and beta-D-fructose 6-phosphate from D-ribose 5-phosphate and D-xylulose 5-phosphate (non-oxidative stage)
Step 2 of 3: transaldolase (EC 2.2.1.2). Genes: tal (D0Z08_18660, A0A417XYU2)
  D-sedoheptulose 7-phosphate + D-glyceraldehyde 3-phosphate = D-erythrose 4-phosphate + beta-D-fructose 6-phosphate [RHEA:17053]

Sub-pathway: D-ribulose 5-phosphate from D-glucose 6-phosphate (oxidative stage)
Step 1 of 3: glucose-6-phosphate dehydrogenase (NADP(+)) (EC 1.1.1.49); glucose-6-phosphate dehydrogenase [NAD(P)(+)] (EC 1.1.1.363). Genes: zwf (D0Z08_13740, A0A417Y1Y9), zwf (D0Z08_06445, A0A417Y686), zwf (D0Z08_03520, A0A417Y8I3)
  D-glucose 6-phosphate + NADP(+) = 6-phospho-D-glucono-1,5-lactone + NADPH + H(+) [RHEA:15841]
Step 2 of 3: 6-phosphogluconolactonase (EC 3.1.1.31). Genes: pgl (D0Z08_18650, A0A417XYS1)
  6-phospho-D-glucono-1,5-lactone + H2O = 6-phospho-D-gluconate + H(+) [RHEA:12556]

Pathway: pentose phosphate pathway (carbohydrate degradation) in Nocardioides immobilis.
